OB01G14760 targets
Oryza brachyantha, PlantRegMap

Method: promoter motif matches that lie in conserved elements or pass the FunTFBS conservation filter

Targets with a functional binding site (FunTFBS) (13):
OB02G12460 OB02G14600 OB02G18310 OB02G32250 OB02G37470 OB02G40950 OB03G12870 OB03G33690 OB03G39420 OB04G23220 OB04G30500 OB06G32840 OB09G20050

Targets with a motif in a conserved element (31):
EPlOBRG00000000142, EPlOBRG00000000675, EPlOBRG00000000848, EPlOBRG00000001875, EPlOBRG00000002015, OB01G38370, OB01G42410, OB01G50760, OB02G14070, OB02G14880, OB02G26120, OB02G26190, OB02G30910, OB02G32020, OB02G34780, OB03G11230, OB03G25660, OB04G24030, OB06G27780, OB06G28020, OB06G33770, OB06G33790, OB06G33900, OB07G25700, OB07G28720,
OB08G28630, OB09G21070, OB09G21080, OB11G16000, OB12G20600, OB12G23540
